Pathway: Purine metabolism - Crocodylus porosus (Australian saltwater crocodile)
KEGG pathway cpoo00230
Organism: Crocodylus porosus (Australian saltwater crocodile) (Eukaryotes > Animals > Reptiles > Crocodylia)
Genes are placed on KEGG's reference pathway by orthology. The organism may not use every step.
Class: Metabolism > Nucleotide metabolism

Adenine ribonucleotide degradation, AMP => Urate (module M00958, complete in this genome)
Step 1: AMP => IMP. AMP + H2O <=> IMP + Ammonia (R00181, EC 3.5.4.6). Catalysed by AMP deaminase: AMPD2 (109317543), AMPD1 (109317687), AMPD3 (109321511).
Step 2: IMP => Inosine. IMP + H2O <=> Inosine + Orthophosphate (R01126, EC 3.1.3.5). Catalysed by 5'-nucleotidase: 109312082, NT5M (109314675), NT5C (109315055), NT5C1A (109318335), 109321534, NT5C2 (109323972); 5'-nucleotidase: NT5E (109312126).
Step 3: From the substrate of step 1: AMP => Adenosine. AMP + H2O <=> Adenosine + Orthophosphate (R00183, EC 3.1.3.5). Catalysed by 5'-nucleotidase: 109312082, NT5M, NT5C, NT5C1A, 109321534, NT5C2; 5'-nucleotidase: NT5E.
Step 4: Adenosine => Inosine. Adenosine + H2O <=> Inosine + Ammonia (R01560, EC 3.5.4.4). Catalysed by adenosine deaminase: ADA (109313305); purine-nucleoside/S-methyl-5'-thioadenosine phosphorylase / adenosine deaminase: LACC1 (109306485); adenosine deaminase CECR1: ADA2 (109316454).
Step 5: Inosine <=> Hypoxanthine. Inosine + Orthophosphate <=> Hypoxanthine + alpha-D-Ribose 1-phosphate (R01863, EC 2.4.2.1). Catalysed by purine-nucleoside phosphorylase: 109310329, 109313281, PNP (109320501); purine-nucleoside/S-methyl-5'-thioadenosine phosphorylase / adenosine deaminase: LACC1.
Step 6: Hypoxanthine => Xanthine. Hypoxanthine + NAD+ + H2O <=> Xanthine + NADH + H+ (R01768, EC 1.17.1.4). Catalysed by xanthine dehydrogenase/oxidase: XDH (109319793). Alternatively: Hypoxanthine + Oxygen + H2O <=> Xanthine + Hydrogen peroxide (R01769, EC 1.17.3.2). Catalysed by xanthine dehydrogenase/oxidase: XDH.
Step 7: Xanthine => Urate. Xanthine + NAD+ + H2O <=> Urate + NADH + H+ (R02103, EC 1.17.1.4). Catalysed by xanthine dehydrogenase/oxidase: XDH. Alternatively: Xanthine + H2O + Oxygen <=> Urate + Hydrogen peroxide (R02107, EC 1.17.3.2). Catalysed by xanthine dehydrogenase/oxidase: XDH.

Adenine ribonucleotide biosynthesis, IMP => ADP,ATP (module M00049, complete in this genome)
Step 1: IMP => N6-(1,2-Dicarboxyethyl)-AMP. GTP + IMP + L-Aspartate <=> GDP + Orthophosphate + N6-(1,2-Dicarboxyethyl)-AMP (R01135, EC 6.3.4.4). Catalysed by adenylosuccinate synthase: ADSS2 (109319928), ADSS1 (109320880).
Step 2: N6-(1,2-Dicarboxyethyl)-AMP => AMP. N6-(1,2-Dicarboxyethyl)-AMP <=> Fumarate + AMP (R01083, EC 4.3.2.2). Catalysed by adenylosuccinate lyase: ADSL (109316709).
Step 3: AMP <=> ADP. ATP + AMP <=> 2 ADP (R00127, EC 2.7.4.3). Catalysed by adenylate kinase: AK5 (109306984), AK4 (109307564), AK1 (109313882), AK8 (109313968), AK2 (109318356), AK7 (109321734); adenylate kinase: AK6 (109308061); adenylate/nucleoside-diphosphate kinase: AK9 (109312140). Alternatively: Nucleoside triphosphate + AMP <=> NDP + ADP (R00333, EC 2.7.4.10). Catalysed by nucleoside-triphosphate--adenylate kinase: AK3 (109323540).
Step 4: ADP <=> ATP. ATP + NDP <=> ADP + Nucleoside triphosphate (R00331, EC 2.7.4.6). Catalysed by nucleoside-diphosphate kinase: NME3 (109313383), NME4 (109313426), 109315013, 109315014, NME7 (109319344); adenylate/nucleoside-diphosphate kinase: AK9.

Guanine ribonucleotide biosynthesis, IMP => GDP,GTP (module M00050, complete in this genome)
Step 1: IMP => Xanthosine 5'-phosphate. IMP + NAD+ + H2O <=> Xanthosine 5'-phosphate + NADH + H+ (R01130, EC 1.1.1.205). Catalysed by IMP dehydrogenase: IMPDH2 (109311382).
Step 2: Xanthosine 5'-phosphate => GMP. ATP + Xanthosine 5'-phosphate + Ammonia <=> AMP + Diphosphate + GMP (R01230, EC 6.3.5.2). Catalysed by GMP synthase (glutamine-hydrolysing): GMPS (109308263). Alternatively: ATP + Xanthosine 5'-phosphate + L-Glutamine + H2O <=> AMP + Diphosphate + GMP + L-Glutamate (R01231, EC 6.3.5.2). Catalysed by GMP synthase (glutamine-hydrolysing): GMPS.
Step 3: GMP <=> GDP. ATP + GMP <=> ADP + GDP (R00332, EC 2.7.4.8). Catalysed by guanylate kinase: GUK1 (109306170).
Step 4: GDP <=> GTP. ATP + GDP <=> ADP + GTP (R00330, EC 2.7.4.6). Catalysed by nucleoside-diphosphate kinase: NME3, NME4, 109315013, 109315014, NME7; adenylate/nucleoside-diphosphate kinase: AK9.

Guanine ribonucleotide degradation, GMP => Urate (module M00959, complete in this genome)
Step 1: GMP => Guanosine. GMP + H2O <=> Guanosine + Orthophosphate (R01227, EC 3.1.3.5). Catalysed by 5'-nucleotidase: 109312082, NT5M, NT5C, NT5C1A, 109321534, NT5C2; 5'-nucleotidase: NT5E.
Step 2: Guanosine <=> Guanine. Guanosine + Orthophosphate <=> Guanine + alpha-D-Ribose 1-phosphate (R02147, EC 2.4.2.1). Catalysed by purine-nucleoside phosphorylase: 109310329, 109313281, PNP; purine-nucleoside/S-methyl-5'-thioadenosine phosphorylase / adenosine deaminase: LACC1.
Step 3: Guanine => Xanthine. Guanine + H2O <=> Xanthine + Ammonia (R01676, EC 3.5.4.3). Catalysed by guanine deaminase: GDA (109323674).
Step 4: Xanthine => Urate. Reaction R02103 (XDH), as in step 7 of module M00958. Alternatively: Reaction R02107 (XDH), as in step 7 of module M00958.

Deoxyribonucleotide biosynthesis, ADP/GDP/CDP/UDP => dATP/dGTP/dCTP/dUTP (module M00053, complete in this genome)
Step 1: ADP => dADP. dADP + Thioredoxin disulfide + H2O <=> Thioredoxin + ADP (R02017, EC 1.17.4.1). Catalysed by ribonucleoside-diphosphate reductase subunit M1: RRM1 (109306869); ribonucleoside-diphosphate reductase subunit M2: RRM2 (109311653), RRM2B (109321111).
Step 2: dADP <=> dATP. ATP + dADP <=> ADP + dATP (R01137, EC 2.7.4.6). Catalysed by nucleoside-diphosphate kinase: NME3, NME4, 109315013, 109315014, NME7; adenylate/nucleoside-diphosphate kinase: AK9.
Step 3: New starting compound: GDP => dGDP. dGDP + Thioredoxin disulfide + H2O <=> GDP + Thioredoxin (R02019, EC 1.17.4.1). Catalysed by ribonucleoside-diphosphate reductase subunit M1: RRM1; ribonucleoside-diphosphate reductase subunit M2: RRM2, RRM2B.
Step 4: dGDP <=> dGTP. ATP + dGDP <=> ADP + dGTP (R01857, EC 2.7.4.6). Catalysed by nucleoside-diphosphate kinase: NME3, NME4, 109315013, 109315014, NME7; adenylate/nucleoside-diphosphate kinase: AK9.
Step 5: New starting compound: CDP => dCDP. dCDP + Thioredoxin disulfide + H2O <=> Thioredoxin + CDP (R02024, EC 1.17.4.1). Catalysed by ribonucleoside-diphosphate reductase subunit M1: RRM1; ribonucleoside-diphosphate reductase subunit M2: RRM2, RRM2B.
Step 6: dCDP => dCTP. ATP + dCDP <=> ADP + dCTP (R02326, EC 2.7.4.6). Catalysed by nucleoside-diphosphate kinase: NME3, NME4, 109315013, 109315014, NME7; adenylate/nucleoside-diphosphate kinase: AK9.
Step 7: New starting compound: UDP => dUDP. dUDP + Thioredoxin disulfide + H2O <=> Thioredoxin + UDP (R02018, EC 1.17.4.1). Catalysed by ribonucleoside-diphosphate reductase subunit M1: RRM1; ribonucleoside-diphosphate reductase subunit M2: RRM2, RRM2B.
Step 8: dUDP => dUTP. ATP + dUDP <=> ADP + dUTP (R02331, EC 2.7.4.6). Catalysed by nucleoside-diphosphate kinase: NME3, NME4, 109315013, 109315014, NME7; adenylate/nucleoside-diphosphate kinase: AK9.

De novo purine biosynthesis, PRPP + glutamine => IMP (module M00048, partly present)
Step 1: 5-Phospho-alpha-D-ribose 1-diphosphate + L-Glutamine => 5-Phosphoribosylamine. 5-Phosphoribosylamine + Diphosphate + L-Glutamate <=> L-Glutamine + 5-Phospho-alpha-D-ribose 1-diphosphate + H2O (R01072, EC 2.4.2.14). Catalysed by amidophosphoribosyltransferase: PPAT (109322080).
Step 2: 5-Phosphoribosylamine => 5'-Phosphoribosylglycinamide. ATP + 5-Phosphoribosylamine + Glycine <=> ADP + Orthophosphate + 5'-Phosphoribosylglycinamide (R04144, EC 6.3.4.13). Catalysed by phosphoribosylamine--glycine ligase / phosphoribosylglycinamide formyltransferase / phosphoribosylformylglycinamidine cyclo-ligase: 109305783, GART (109305785).
Step 3: 5'-Phosphoribosylglycinamide => 5'-Phosphoribosyl-N-formylglycinamide. 10-Formyltetrahydrofolate + 5'-Phosphoribosylglycinamide <=> Tetrahydrofolate + 5'-Phosphoribosyl-N-formylglycinamide (R04325, EC 2.1.2.2). Catalysed by phosphoribosylamine--glycine ligase / phosphoribosylglycinamide formyltransferase / phosphoribosylformylglycinamidine cyclo-ligase: 109305783, GART.
Step 4: 5'-Phosphoribosyl-N-formylglycinamide => 2-(Formamido)-N1-(5'-phosphoribosyl)acetamidine. Reaction R04463. No gene is listed for this step.
Step 5: 2-(Formamido)-N1-(5'-phosphoribosyl)acetamidine => Aminoimidazole ribotide. ATP + 2-(Formamido)-N1-(5'-phosphoribosyl)acetamidine <=> ADP + Orthophosphate + Aminoimidazole ribotide (R04208, EC 6.3.3.1). Catalysed by phosphoribosylamine--glycine ligase / phosphoribosylglycinamide formyltransferase / phosphoribosylformylglycinamidine cyclo-ligase: 109305783, GART.
Step 6: Aminoimidazole ribotide => 5-Carboxyamino-1-(5-phospho-D-ribosyl)imidazole. Reaction R07404. No gene is listed for this step.
Step 7: 5-Carboxyamino-1-(5-phospho-D-ribosyl)imidazole <=> 1-(5-Phospho-D-ribosyl)-5-amino-4-imidazolecarboxylate. Reaction R07405. No gene is listed for this step.
Step 8: 1-(5-Phospho-D-ribosyl)-5-amino-4-imidazolecarboxylate <=> 1-(5'-Phosphoribosyl)-5-amino-4-(N-succinocarboxamide)-imidazole. Reaction R04591. No gene is listed for this step.
Step 9: 1-(5'-Phosphoribosyl)-5-amino-4-(N-succinocarboxamide)-imidazole <=> 1-(5'-Phosphoribosyl)-5-amino-4-imidazolecarboxamide. 1-(5'-Phosphoribosyl)-5-amino-4-(N-succinocarboxamide)-imidazole <=> Fumarate + 1-(5'-Phosphoribosyl)-5-amino-4-imidazolecarboxamide (R04559, EC 4.3.2.2). Catalysed by adenylosuccinate lyase: ADSL.
Step 10: 1-(5'-Phosphoribosyl)-5-amino-4-imidazolecarboxamide => 1-(5'-Phosphoribosyl)-5-formamido-4-imidazolecarboxamide. 10-Formyltetrahydrofolate + 1-(5'-Phosphoribosyl)-5-amino-4-imidazolecarboxamide <=> Tetrahydrofolate + 1-(5'-Phosphoribosyl)-5-formamido-4-imidazolecarboxamide (R04560, EC 2.1.2.3). Catalysed by phosphoribosylaminoimidazolecarboxamide formyltransferase / IMP cyclohydrolase: ATIC (109322965).
Step 11: 1-(5'-Phosphoribosyl)-5-formamido-4-imidazolecarboxamide <=> IMP. IMP + H2O <=> 1-(5'-Phosphoribosyl)-5-formamido-4-imidazolecarboxamide (R01127, EC 3.5.4.10). Catalysed by phosphoribosylaminoimidazolecarboxamide formyltransferase / IMP cyclohydrolase: ATIC.

Purine degradation, xanthine => urea (module M00546, partly present)
Step 1: Xanthine => Urate. Reaction R02103 (XDH), as in step 7 of module M00958. Alternatively: Reaction R02107 (XDH), as in step 7 of module M00958.
Step 2: Urate => 5-Hydroxyisourate. Urate + Oxygen + H2O <=> 5-Hydroxyisourate + Hydrogen peroxide (R02106, EC 1.7.3.3). Catalysed by urate oxidase: 109307346.
Step 3: 5-Hydroxyisourate => 5-Hydroxy-2-oxo-4-ureido-2,5-dihydro-1H-imidazole-5-carboxylate. Reaction R06601. No gene is listed for this step.
Step 4: 5-Hydroxy-2-oxo-4-ureido-2,5-dihydro-1H-imidazole-5-carboxylate => (S)-Allantoin. Reaction R06604. No gene is listed for this step.
Step 5: (S)-Allantoin <=> Allantoate. (S)-Allantoin + H2O <=> Allantoate (R02425, EC 3.5.2.5). Catalysed by allantoinase: 109315364.
Step 6: Allantoate <=> Urea. Allantoate + H2O <=> (S)-Ureidoglycolate + Urea (R02422, EC 3.5.3.4). Catalysed by allantoicase: ALLC (109311675).

Further reactions
* D-Ribose 5-phosphate => 5-Phospho-alpha-D-ribose 1-diphosphate. ATP + D-Ribose 5-phosphate <=> AMP + 5-Phospho-alpha-D-ribose 1-diphosphate (R01049, EC 2.7.6.1). Catalysed by ribose-phosphate pyrophosphokinase: PRPS2 (109306067), PRPS1 (109310923).
* 1-(5'-Phosphoribosyl)-5-amino-4-imidazolecarboxamide <=> 5-Amino-4-imidazolecarboxyamide. 1-(5'-Phosphoribosyl)-5-amino-4-imidazolecarboxamide + Diphosphate <=> 5-Amino-4-imidazolecarboxyamide + 5-Phospho-alpha-D-ribose 1-diphosphate (R04378, EC 2.4.2.7). Catalysed by adenine phosphoribosyltransferase: APRT (109310374).
* Hypoxanthine => IMP. IMP + Diphosphate <=> Hypoxanthine + 5-Phospho-alpha-D-ribose 1-diphosphate (R01132, EC 2.4.2.8). Catalysed by hypoxanthine phosphoribosyltransferase: HPRT1 (109310997).
* Adenine <=> Deoxyadenosine. Deoxyadenosine + Orthophosphate <=> Adenine + 2-Deoxy-D-ribose 1-phosphate (R02557, EC 2.4.2.1). Catalysed by purine-nucleoside phosphorylase: 109310329, 109313281, PNP.
* Deoxyadenosine => dAMP. ATP + Deoxyadenosine <=> ADP + dAMP (R02089, EC 2.7.1.76). Catalysed by deoxycitidine/deoxyadenosine/deoxyguanosine kinase: DCK (109309490), 109310146.
* dAMP <=> dADP. ATP + dAMP <=> ADP + dADP (R01547, EC 2.7.4.3). Catalysed by adenylate kinase: AK5, AK4, AK1, AK8, AK2, AK7; adenylate kinase: AK6; adenylate/nucleoside-diphosphate kinase: AK9.
* dAMP <=> Deoxyadenosine. dAMP + H2O <=> Deoxyadenosine + Orthophosphate (R02088, EC 3.1.3.5, 3.1.3.89). Catalysed by 5'-nucleotidase: 109312082, NT5M, NT5C, NT5C1A, 109321534, NT5C2; 5'-deoxynucleotidase: HDDC2 (109311988); 5'-nucleotidase: NT5E.
* Deoxyadenosine => Deoxyinosine. Deoxyadenosine + H2O <=> Deoxyinosine + Ammonia (R02556, EC 3.5.4.4). Catalysed by adenosine deaminase: ADA; adenosine deaminase CECR1: ADA2.
* Deoxyinosine <=> Hypoxanthine. Deoxyinosine + Orthophosphate <=> Hypoxanthine + 2-Deoxy-D-ribose 1-phosphate (R02748, EC 2.4.2.1). Catalysed by purine-nucleoside phosphorylase: 109310329, 109313281, PNP.
* Adenine => 8-Hydroxyadenine. Adenine + NAD+ + H2O <=> 8-Hydroxyadenine + NADH + H+ (R12987, EC 1.17.1.4). Catalysed by xanthine dehydrogenase/oxidase: XDH.
* 8-Hydroxyadenine => 2,8-Dihydroxyadenine. 8-Hydroxyadenine + NAD+ + H2O <=> 2,8-Dihydroxyadenine + NADH + H+ (R12988, EC 1.17.1.4). Catalysed by xanthine dehydrogenase/oxidase: XDH.
* 8-Hydroxyadenine => 2,8-Dihydroxyadenine. 8-Hydroxyadenine + H2O + Oxygen <=> 2,8-Dihydroxyadenine + Hydrogen peroxide (R12990, EC 1.17.3.2). Catalysed by xanthine dehydrogenase/oxidase: XDH.
* Adenine => 8-Hydroxyadenine. Adenine + H2O + Oxygen <=> 8-Hydroxyadenine + Hydrogen peroxide (R12989, EC 1.17.3.2). Catalysed by xanthine dehydrogenase/oxidase: XDH.
* AMP <=> Adenine. AMP + Diphosphate <=> Adenine + 5-Phospho-alpha-D-ribose 1-diphosphate (R00190, EC 2.4.2.7). Catalysed by adenine phosphoribosyltransferase: APRT.
* Adenosine <=> AMP. ATP + Adenosine <=> ADP + AMP (R00185, EC 2.7.1.20). Catalysed by adenosine kinase: ADK (109323909).
* Adenosine <=> Adenine. Adenosine + Orthophosphate <=> Adenine + alpha-D-Ribose 1-phosphate (R01561, EC 2.4.2.1). Catalysed by purine-nucleoside phosphorylase: 109310329, 109313281, PNP; purine-nucleoside/S-methyl-5'-thioadenosine phosphorylase / adenosine deaminase: LACC1.
* Xanthine => Xanthosine 5'-phosphate. Xanthosine 5'-phosphate + Diphosphate <=> Xanthine + 5-Phospho-alpha-D-ribose 1-diphosphate (R02142, EC 2.4.2.8). Catalysed by hypoxanthine phosphoribosyltransferase: HPRT1.
* Xanthosine 5'-phosphate => Xanthosine. Xanthosine 5'-phosphate + H2O <=> Xanthosine + Orthophosphate (R02719, EC 3.1.3.5). Catalysed by 5'-nucleotidase: 109312082, NT5M, NT5C, NT5C1A, 109321534, NT5C2; 5'-nucleotidase: NT5E.
* Xanthosine <=> Xanthine. Xanthosine + Orthophosphate <=> Xanthine + alpha-D-Ribose 1-phosphate (R02297, EC 2.4.2.1). Catalysed by purine-nucleoside phosphorylase: 109310329, 109313281, PNP.
* ADP => AMP. ADP + H2O <=> AMP + Orthophosphate (R00122, EC 3.6.1.5). Catalysed by apyrase: ENTPD3 (109311123), 109313792, 109313796, 109313797.
* P1,P4-Bis(5'-adenosyl)tetraphosphate => ATP. P1,P4-Bis(5'-adenosyl)tetraphosphate + H2O <=> ATP + AMP (R00184, EC 3.6.1.17). Catalysed by bis(5'-nucleosidyl)-tetraphosphatase: NUDT2 (109307782).
* ATP => ADP. ATP + H2O <=> ADP + Orthophosphate (R00086, EC 3.6.1.15, 3.6.1.5, 3.6.1.-). Catalysed by adenosinetriphosphatase: ENTPD2 (109313774); apyrase: ENTPD3, 109313792, 109313796, 109313797; nucleoside-triphosphatase: NTPCR (109319982).
* ATP => AMP. ATP + H2O <=> AMP + Diphosphate (R00087, EC 3.6.1.9). Catalysed by ectonucleotide pyrophosphatase/phosphodiesterase family member 1/3: ENPP3 (109312020), ENPP1 (109312021).
* ATP => 3',5'-Cyclic AMP. ATP <=> 3',5'-Cyclic AMP + Diphosphate (R00089, EC 4.6.1.1). Catalysed by adenylate cyclase 1: ADCY1 (109310610); adenylate cyclase 2: ADCY2 (109314286); adenylate cyclase 3: ADCY3 (109311539); adenylate cyclase 5: ADCY5 (109322645); adenylate cyclase 6: ADCY6 (109324447); adenylate cyclase 7: ADCY7 (109310532); adenylate cyclase 8: ADCY8 (109322048); adenylate cyclase 9: ADCY9 (109313447); adenylate cyclase 10: ADCY10 (109307134), 109317795.
* 3',5'-Cyclic AMP => AMP. 3',5'-Cyclic AMP + H2O <=> AMP (R00191, EC 3.1.4.17, 3.1.4.53). Catalysed by cAMP-specific phosphodiesterase 4: PDE4B (109307567), PDE4D (109307939), PDE4C (109312359); cGMP-inhibited 3',5'-cyclic phosphodiesterase B: PDE3B (109321086); dual 3',5'-cyclic-AMP and -GMP phosphodiesterase 11: PDE11A (109323086); calcium/calmodulin-dependent 3',5'-cyclic nucleotide phosphodiesterase: PDE1C (109312247), PDE1A (109322953), PDE1B (109324483); high affinity cAMP-specific 3',5'-cyclic phosphodiesterase 7: PDE7A (109319147), PDE7B (109320202); high affinity cAMP-specific and IBMX-insensitive 3',5'-cyclic phosphodiesterase 8: PDE8B (109308007), PDE8A (109309070); cAMP and cAMP-inhibited cGMP 3',5'-cyclic phosphodiesterase 10: PDE10A (109320051); cGMP-inhibited 3',5'-cyclic phosphodiesterase A: PDE3A (109315915).
* GMP => IMP. IMP + Ammonia + NADP+ <=> GMP + NADPH + H+ (R01134, EC 1.7.1.7). Catalysed by GMP reductase: GMPR (109315745).
* Guanine => GMP. GMP + Diphosphate <=> Guanine + 5-Phospho-alpha-D-ribose 1-diphosphate (R01229, EC 2.4.2.8). Catalysed by hypoxanthine phosphoribosyltransferase: HPRT1.
* GDP => GMP. GDP + H2O <=> GMP + Orthophosphate (R00328, EC 3.6.1.5, 3.6.1.6). Catalysed by apyrase: ENTPD3, 109313792, 109313796, 109313797; ectonucleoside triphosphate diphosphohydrolase 5/6: ENTPD6 (109319446), ENTPD5 (109321207); soluble calcium-activated nucleotidase 1: CANT1 (109314889); ectonucleoside triphosphate diphosphohydrolase 4: ENTPD4 (109324563).
* dGTP => dGMP. dGTP + H2O <=> dGMP + Diphosphate (R01855, EC 3.6.1.-). Catalysed by XTP/dITP diphosphohydrolase: ITPA (109307106).
* dGMP <=> Deoxyguanosine. dGMP + H2O <=> Deoxyguanosine + Orthophosphate (R01968, EC 3.1.3.5, 3.1.3.89). Catalysed by 5'-nucleotidase: 109312082, NT5M, NT5C, NT5C1A, 109321534, NT5C2; 5'-deoxynucleotidase: HDDC2; 5'-nucleotidase: NT5E.
* Deoxyguanosine <=> dGMP. ATP + Deoxyguanosine <=> ADP + dGMP (R01967, EC 2.7.1.113). Catalysed by deoxycitidine/deoxyadenosine/deoxyguanosine kinase: DCK, 109310146.
* dGMP <=> dGDP. ATP + dGMP <=> ADP + dGDP (R02090, EC 2.7.4.8). Catalysed by guanylate kinase: GUK1.
* N6-Succino-2-amino-2'-deoxyadenylate => dZMP. N6-Succino-2-amino-2'-deoxyadenylate <=> dZMP + Fumarate (R12851, EC 4.3.2.2). Catalysed by adenylosuccinate lyase: ADSL.
* dZMP => dZDP. dZMP + ATP <=> dZDP + ADP (R12852, EC 2.7.4.8). Catalysed by guanylate kinase: GUK1.
* dZDP => dZTP. dZDP + ATP <=> dZTP + ADP (R12853, EC 2.7.4.6). Catalysed by nucleoside-diphosphate kinase: NME3, NME4, 109315013, 109315014, NME7.
* Deoxyguanosine <=> Guanine. Deoxyguanosine + Orthophosphate <=> Guanine + 2-Deoxy-D-ribose 1-phosphate (R01969, EC 2.4.2.1). Catalysed by purine-nucleoside phosphorylase: 109310329, 109313281, PNP.
* GTP => GDP. GTP + H2O <=> GDP + Orthophosphate (R00335, EC 3.6.1.5). Catalysed by apyrase: ENTPD3, 109313792, 109313796, 109313797.
* GTP => GMP. GTP + H2O <=> GMP + Diphosphate (R00426, EC 3.6.1.9). Catalysed by ectonucleotide pyrophosphatase/phosphodiesterase family member 1/3: ENPP3, ENPP1.
* Guanosine 3'-diphosphate 5'-triphosphate <=> Guanosine 3',5'-bis(diphosphate). Guanosine 3'-diphosphate 5'-triphosphate + H2O <=> Guanosine 3',5'-bis(diphosphate) + Orthophosphate (R03409, EC 3.6.1.11). Catalysed by exopolyphosphatase: PRUNE1 (109324819).
* GTP => 3',5'-Cyclic GMP. GTP <=> 3',5'-Cyclic GMP + Diphosphate (R00434, EC 4.6.1.1, 4.6.1.2). Catalysed by adenylate cyclase 1: ADCY1; adenylate cyclase 2: ADCY2; adenylate cyclase 3: ADCY3; adenylate cyclase 5: ADCY5; adenylate cyclase 6: ADCY6; adenylate cyclase 7: ADCY7; adenylate cyclase 8: ADCY8; adenylate cyclase 9: ADCY9; adenylate cyclase 10: ADCY10, 109317795; guanylate cyclase soluble subunit alpha: GUCY1A2 (109305539), GUCY1A1 (109309696); guanylate cyclase soluble subunit beta: 109305518, 109308628, GUCY1B1 (109309697); heat-stable enterotoxin receptor: GUCY2C (109316840); guanylate cyclase 2F: GUCY2F (109306845); atrial natriuretic peptide receptor 1: NPR1 (109324727); atrial natriuretic peptide receptor 2: 109323282.
* 3',5'-Cyclic GMP => GMP. 3',5'-Cyclic GMP + H2O <=> GMP (R01234, EC 3.1.4.17, 3.1.4.35). Catalysed by cGMP-inhibited 3',5'-cyclic phosphodiesterase B: PDE3B; dual 3',5'-cyclic-AMP and -GMP phosphodiesterase 11: PDE11A; calcium/calmodulin-dependent 3',5'-cyclic nucleotide phosphodiesterase: PDE1C, PDE1A, PDE1B; rod cGMP-specific 3',5'-cyclic phosphodiesterase subunit beta: PDE6B (109323736); cone cGMP-specific 3',5'-cyclic phosphodiesterase subunit alpha': PDE6C (109324349); retinal rod rhodopsin-sensitive cGMP 3',5'-cyclic phosphodiesterase subunit delta: PDE6D (109308520); retinal rod rhodopsin-sensitive cGMP 3',5'-cyclic phosphodiesterase subunit gamma: PDE6G (109314917); retinal cone rhodopsin-sensitive cGMP 3',5'-cyclic phosphodiesterase subunit gamma: PDE6H (109316821); high affinity cGMP-specific 3',5'-cyclic phosphodiesterase 9: PDE9A (109305851); cGMP-specific 3',5'-cyclic phosphodiesterase: PDE5A (109309349); cAMP and cAMP-inhibited cGMP 3',5'-cyclic phosphodiesterase 10: PDE10A; cGMP-inhibited 3',5'-cyclic phosphodiesterase A: PDE3A.
* GTP => P1,P4-Bis(5'-guanosyl) tetraphosphate. P1,P4-Bis(5'-guanosyl) tetraphosphate + H2O <=> GTP + GMP (R01232, EC 3.6.1.17). Catalysed by bis(5'-nucleosidyl)-tetraphosphatase: NUDT2.
* P1,P3-Bis(5'-adenosyl) triphosphate => ADP. P1,P3-Bis(5'-adenosyl) triphosphate + H2O <=> ADP + AMP (R00187, EC 3.6.1.29). Catalysed by bis(5'-adenosyl)-triphosphatase: FHIT (109311212); ectonucleotide pyrophosphatase/phosphodiesterase family member 4: ENPP4 (109311479).
* ITP => IDP. ITP + H2O <=> IDP + Orthophosphate (R00719, EC 3.6.1.5). Catalysed by apyrase: ENTPD3, 109313792, 109313796, 109313797.
* IDP <=> ITP. ATP + IDP <=> ADP + ITP (R00722, EC 2.7.4.6). Catalysed by nucleoside-diphosphate kinase: NME3, NME4, 109315013, 109315014, NME7; adenylate/nucleoside-diphosphate kinase: AK9.
* ITP => IMP. ITP + H2O <=> IMP + Diphosphate (R00720, EC 3.6.1.66). Catalysed by XTP/dITP diphosphohydrolase: ITPA.
* IDP => IMP. IDP + H2O <=> IMP + Orthophosphate (R00961, EC 3.6.1.5, 3.6.1.6). Catalysed by apyrase: ENTPD3, 109313792, 109313796, 109313797; ectonucleoside triphosphate diphosphohydrolase 5/6: ENTPD6, ENTPD5; soluble calcium-activated nucleotidase 1: CANT1; ectonucleoside triphosphate diphosphohydrolase 4: ENTPD4.
* ADP-ribose => D-Ribose 5-phosphate. ADP-ribose + H2O <=> AMP + D-Ribose 5-phosphate (R01054, EC 3.6.1.13, 3.6.1.53). Catalysed by manganese-dependent ADP-ribose/CDP-alcohol diphosphatase: ADPRM (109311086); ADP-ribose diphosphatase / 8-oxo-dGDP phosphatase / ADP-D-ribose pyrophosphorylase: NUDT5 (109315806); ADP-ribose diphosphatase: NUDT9 (109322018).
* alpha-D-Ribose 1-phosphate <=> D-Ribose 5-phosphate (R01057, EC 5.4.2.2, 5.4.2.7). Catalysed by phosphoglucomutase: PGM1 (109307555); phosphoglucomutase / phosphopentomutase: PGM2 (109322125).
* P1,P4-Bis(5'-xanthosyl) tetraphosphate => XTP. P1,P4-Bis(5'-xanthosyl) tetraphosphate + H2O <=> XTP + Xanthosine 5'-phosphate (R02805, EC 3.6.1.17). Catalysed by bis(5'-nucleosidyl)-tetraphosphatase: NUDT2.
* XTP => Xanthosine 5'-phosphate. XTP + H2O <=> Xanthosine 5'-phosphate + Diphosphate (R02720, EC 3.6.1.66). Catalysed by XTP/dITP diphosphohydrolase: ITPA.
* dIDP <=> dITP. ATP + dIDP <=> ADP + dITP (R03530, EC 2.7.4.6). Catalysed by nucleoside-diphosphate kinase: NME3, NME4, 109315013, 109315014, NME7; adenylate/nucleoside-diphosphate kinase: AK9.
* dITP => 2'-Deoxyinosine 5'-phosphate. dITP + H2O <=> 2'-Deoxyinosine 5'-phosphate + Diphosphate (R03531, EC 3.6.1.66). Catalysed by XTP/dITP diphosphohydrolase: ITPA.
* Sulfate => Adenylyl sulfate. ATP + Sulfate <=> Diphosphate + Adenylyl sulfate (R00529, EC 2.7.7.4). Catalysed by 3'-phosphoadenosine 5'-phosphosulfate synthase: PAPSS1 (109309404), 109312530.
* Adenylyl sulfate => 3'-Phosphoadenylyl sulfate. ATP + Adenylyl sulfate <=> ADP + 3'-Phosphoadenylyl sulfate (R00509, EC 2.7.1.25). Catalysed by 3'-phosphoadenosine 5'-phosphosulfate synthase: PAPSS1, 109312530.

Compounds on the reference map, across all species
ATP; ADP; CO2; Ammonia; AMP; GDP; Glycine; DNA; GTP; RNA; Glyoxylate; 3'-Phosphoadenylyl sulfate; Adenosine 3',5'-bisphosphate; Sulfate; L-Glutamine; ITP; Urea; IDP; D-Ribose 5-phosphate; 5-Phospho-alpha-D-ribose 1-diphosphate; IMP; dATP; GMP; Adenine; Carbamoyl phosphate; dADP; Oxalate; Adenosine; Adenylyl sulfate; Guanine; Hypoxanthine; dGTP; HCO3-; Inosine; ADP-ribose; Deoxyguanosine; dAMP; dGDP; dGMP; Urate; Xanthine; Guanosine; Allantoate; Deoxyadenosine; 3',5'-Cyclic AMP; (S)-Ureidoglycolate; alpha-D-Ribose 1-phosphate; Xanthosine 5'-phosphate; XTP; Oxalureate; 3',5'-Cyclic GMP; Guanosine 3',5'-bis(diphosphate); P1,P4-Bis(5'-adenosyl)tetraphosphate; P1,P4-Bis(5'-guanosyl) tetraphosphate; dIDP; dITP; 3'-AMP; Oxamate; Xanthosine; (S)-Ureidoglycine; (R)(-)-Allantoin; (S)-Allantoin; 2',3'-Cyclic AMP; N-Formiminoglycine; 5-Phosphoribosylamine; Aminoimidazole ribotide; Adenosine tetraphosphate; Inosine 5'-tetraphosphate; N6-(1,2-Dicarboxyethyl)-AMP; 5'-Phosphoribosylglycinamide; 5-Amino-4-imidazolecarboxyamide; 5'-Phosphoribosyl-N-formylglycinamide; P1,P4-Bis(5'-xanthosyl) tetraphosphate; Guanosine 3'-diphosphate 5'-triphosphate; 2-(Formamido)-N1-(5'-phosphoribosyl)acetamidine; 1-(5'-Phosphoribosyl)-5-amino-4-imidazolecarboxamide; 1-(5'-Phosphoribosyl)-5-formamido-4-imidazolecarboxamide; 1-(5-Phospho-D-ribosyl)-5-amino-4-imidazolecarboxylate; 1-(5'-Phosphoribosyl)-5-amino-4-(N-succinocarboxamide)-imidazole; 5-Aminoimidazole; Deoxyinosine; Urate-3-ribonucleoside; 5-Ureido-4-imidazole carboxylate; 5-Amino-4-imidazole carboxylate; Acetyl adenylate; Guanosine 3'-phosphate; 2',3'-Cyclic GMP; Imidazolone; 2'-Deoxyinosine 5'-phosphate; P1,P3-Bis(5'-adenosyl) triphosphate; 5'-Benzoylphosphoadenosine; 5'-Butyrylphosphoinosine; 5-Hydroxyisourate; 5-Hydroxy-2-oxo-4-ureido-2,5-dihydro-1H-imidazole-5-carboxylate; 5-Carboxyamino-1-(5-phospho-D-ribosyl)imidazole; N6-Succino-2-amino-2'-deoxyadenylate; dZMP; dZDP; dZTP; 8-Hydroxyadenine; 2,8-Dihydroxyadenine

Modules complete in this genome
* Adenine ribonucleotide biosynthesis, IMP => ADP,ATP (M00049)
* Guanine ribonucleotide biosynthesis, IMP => GDP,GTP (M00050)
* Deoxyribonucleotide biosynthesis, ADP/GDP/CDP/UDP => dATP/dGTP/dCTP/dUTP (M00053)
* PRPP biosynthesis, ribose-5P => PRPP (M00005)
* Guanine ribonucleotide degradation, GMP => Urate (M00959)
* Adenine ribonucleotide degradation, AMP => Urate (M00958)

Related pathways
* Pentose phosphate pathway; Arginine biosynthesis; Alanine, aspartate and glutamate metabolism; Glycine, serine and threonine metabolism; Histidine metabolism; Glyoxylate and dicarboxylate metabolism; Thiamine metabolism; Riboflavin metabolism; Folate biosynthesis
